Pyruvate metabolism - Baekduia alba
KEGG pathway bala00620
Organism: Baekduia alba (Prokaryotes > Bacteria > Actinomycetota > Baekduia)
The steps and any description are KEGG's general ones. This genome's genes are matched to them by orthology.
Class: Metabolism > Carbohydrate metabolism

Pyruvate oxidation, pyruvate => acetyl-CoA (module M00307, complete in this genome):
Step 1: Pyruvate + Thiamin diphosphate => 2-(alpha-Hydroxyethyl)thiamine diphosphate. Pyruvate + Thiamin diphosphate <=> 2-(alpha-Hydroxyethyl)thiamine diphosphate + CO2 (R00014, EC 1.2.4.1). Catalysed by pyruvate dehydrogenase E1 component subunit alpha: acoA_1 (DSM104299_00297); pyruvate dehydrogenase E1 component subunit beta: dxs_1 (DSM104299_00296); pyruvate dehydrogenase E1 component: aceE_1 (DSM104299_00908), aceE_2 (DSM104299_01780).
Step 2: 2-(alpha-Hydroxyethyl)thiamine diphosphate + Enzyme N6-(lipoyl)lysine <=> [Dihydrolipoyllysine-residue acetyltransferase] S-acetyldihydrolipoyllysine + Thiamin diphosphate (R03270, EC 1.2.4.1). Catalysed by pyruvate dehydrogenase E1 component subunit alpha: acoA_1; pyruvate dehydrogenase E1 component subunit beta: dxs_1; pyruvate dehydrogenase E1 component: aceE_1, aceE_2.
Step 3: [Dihydrolipoyllysine-residue acetyltransferase] S-acetyldihydrolipoyllysine <=> Acetyl-CoA + Enzyme N6-(dihydrolipoyl)lysine. Acetyl-CoA + Enzyme N6-(dihydrolipoyl)lysine <=> CoA + [Dihydrolipoyllysine-residue acetyltransferase] S-acetyldihydrolipoyllysine (R02569, EC 2.3.1.12). Catalysed by pyruvate dehydrogenase E2 component (dihydrolipoyllysine-residue acetyltransferase): odhB (DSM104299_00410), aceF (DSM104299_00909), pdhC (DSM104299_01781), sucB (DSM104299_05646).
Alternative to steps 1-3: Pyruvate => Acetyl-CoA. Pyruvate + CoA + NAD+ <=> Acetyl-CoA + CO2 + NADH + H+ (R00209, EC 1.2.1.104). Catalysed by pyruvate dehydrogenase E1 component subunit alpha: acoA_1; pyruvate dehydrogenase E1 component subunit beta: dxs_1; pyruvate dehydrogenase E1 component: aceE_1, aceE_2; dihydrolipoyl dehydrogenase: lpdC_1 (DSM104299_00302), lpd_1 (DSM104299_00417), DSM104299_00910, lpdC_2 (DSM104299_01782); pyruvate dehydrogenase E2 component (dihydrolipoyllysine-residue acetyltransferase): odhB, aceF, pdhC, sucB.
Step 4: Enzyme N6-(dihydrolipoyl)lysine <=> Enzyme N6-(lipoyl)lysine. Enzyme N6-(dihydrolipoyl)lysine + NAD+ <=> Enzyme N6-(lipoyl)lysine + NADH + H+ (R07618, EC 1.8.1.4). Catalysed by dihydrolipoyl dehydrogenase: lpdC_1, lpd_1, DSM104299_00910, lpdC_2.

CAM (Crassulacean acid metabolism), dark (module M00168, complete in this genome):
Step 1: Phosphoenolpyruvate + CO2 => Oxaloacetate. Orthophosphate + Oxaloacetate <=> H2O + Phosphoenolpyruvate + CO2 (R00345, EC 4.1.1.31). Catalysed by phosphoenolpyruvate carboxylase: ppc (DSM104299_05301).
Step 2: Oxaloacetate <=> (S)-Malate. (S)-Malate + NAD+ <=> Oxaloacetate + NADH + H+ (R00342, EC 1.1.1.37). Catalysed by malate dehydrogenase: mdh (DSM104299_01048).

Further reactions:
Pyruvate <=> Phosphoenolpyruvate. ATP + Pyruvate + Orthophosphate <=> AMP + Phosphoenolpyruvate + Diphosphate (R00206, EC 2.7.9.1). Catalysed by pyruvate, orthophosphate dikinase: ppdK_1 (DSM104299_00474), ppdK_2 (DSM104299_03069).
Phosphoenolpyruvate => Pyruvate. ATP + Pyruvate <=> ADP + Phosphoenolpyruvate (R00200, EC 2.7.1.40). Catalysed by pyruvate kinase: pyk (DSM104299_00650).
Acetyl phosphate => Acetate. Acetyl phosphate + H2O <=> Acetate + Orthophosphate (R00317, EC 3.6.1.7). Catalysed by acylphosphatase: DSM104299_02440.
Acetate <=> Acetyl-CoA. ATP + Acetate + CoA <=> ADP + Acetyl-CoA + Orthophosphate (R00229, EC 6.2.1.13). Catalysed by acetate---CoA ligase (ADP-forming): fcs1 (DSM104299_00482).
Acetate <=> Acetyl adenylate. ATP + Acetate <=> Diphosphate + Acetyl adenylate (R00316, EC 6.2.1.1). Catalysed by acetyl-CoA synthetase: acsA_1 (DSM104299_00720), acsA_2 (DSM104299_00722), acsA_3 (DSM104299_01875), acs (DSM104299_03691).
Acetyl adenylate <=> Acetyl-CoA. Acetyl adenylate + CoA <=> AMP + Acetyl-CoA (R00236, EC 6.2.1.1). Catalysed by acetyl-CoA synthetase: acsA_1, acsA_2, acsA_3, acs.
Acetyl-CoA => Acetoacetyl-CoA. 2 Acetyl-CoA <=> CoA + Acetoacetyl-CoA (R00238, EC 2.3.1.9). Catalysed by acetyl-CoA C-acetyltransferase: thlA (DSM104299_00154), fadA_1 (DSM104299_00845), pcaF (DSM104299_01311), mmgA (DSM104299_01402), fadI (DSM104299_01622), bktB (DSM104299_04801).
(S)-Malate <=> Pyruvate. (S)-Malate + NAD+ <=> Pyruvate + CO2 + NADH + H+ (R00214, EC 1.1.1.38). Catalysed by malate dehydrogenase (oxaloacetate-decarboxylating): DSM104299_00840, DSM104299_03522.
Acetyl-CoA => Malonyl-CoA. ATP + Acetyl-CoA + HCO3- <=> ADP + Orthophosphate + Malonyl-CoA (R00742, EC 6.4.1.2). Catalysed by acetyl-CoA carboxylase biotin carboxyl carrier protein: yngHB (DSM104299_04776); acetyl-CoA/propionyl-CoA/long-chain acyl-CoA carboxylase, biotin carboxylase, biotin carboxyl carrier protein: carB_2 (DSM104299_04123), carB_3 (DSM104299_05407).
Acetyl-CoA => alpha-Isopropylmalate. alpha-Isopropylmalate + CoA <=> Acetyl-CoA + 3-Methyl-2-oxobutanoic acid + H2O (R01213, EC 2.3.3.13). Catalysed by 2-isopropylmalate synthase: leuA (DSM104299_02617), cimA (DSM104299_02627).
Phosphoenolpyruvate => Pyruvate. Nucleoside triphosphate + Pyruvate <=> NDP + Phosphoenolpyruvate (R02320, EC 2.7.1.40). Catalysed by pyruvate kinase: pyk.
Oxaloacetate <=> Phosphoenolpyruvate. GTP + Oxaloacetate <=> GDP + Phosphoenolpyruvate + CO2 (R00431, EC 4.1.1.32). Catalysed by phosphoenolpyruvate carboxykinase (GTP): pckG (DSM104299_01898).
Oxaloacetate <=> Phosphoenolpyruvate. ITP + Oxaloacetate <=> IDP + Phosphoenolpyruvate + CO2 (R00726, EC 4.1.1.32). Catalysed by phosphoenolpyruvate carboxykinase (GTP): pckG.
(S)-Malate <=> Fumarate. (S)-Malate <=> Fumarate + H2O (R01082, EC 4.2.1.2). Catalysed by fumarate hydratase, class II: fumC (DSM104299_05688).
(S)-Lactate => Pyruvate. (S)-Lactate + 2 Ferricytochrome c <=> Pyruvate + 2 Ferrocytochrome c + 2 H+ (R00196, EC 1.1.2.3). Catalysed by L-lactate dehydrogenase (cytochrome): lldD (DSM104299_04086).
(S)-Lactate => Acetate. (S)-Lactate + Oxygen <=> Acetate + CO2 + H2O (R00319, EC 1.13.12.4). Catalysed by lactate 2-monooxygenase: DSM104299_03171.
Ethanol <=> Acetaldehyde. Ethanol + NADP+ <=> Acetaldehyde + NADPH + H+ (R00746, EC 1.1.1.2). Catalysed by alcohol dehydrogenase (NADP+): adhA_1 (DSM104299_01910).
Acetaldehyde <=> Acetyl-CoA. Acetaldehyde + CoA + NAD+ <=> Acetyl-CoA + NADH + H+ (R00228, EC 1.2.1.10). Catalysed by acetaldehyde dehydrogenase: bphJ (DSM104299_03999), mhpF (DSM104299_05643).
Acetaldehyde <=> Acetate. Acetaldehyde + NAD+ + H2O <=> Acetate + NADH + H+ (R00710, EC 1.2.1.3). Catalysed by aldehyde dehydrogenase (NAD+): aldA (DSM104299_01198), styD_2 (DSM104299_04127).
Ethanol <=> Acetaldehyde. Ethanol + NAD+ <=> Acetaldehyde + NADH + H+ (R00754, EC 1.1.1.1). Catalysed by S-(hydroxymethyl)glutathione dehydrogenase / alcohol dehydrogenase: flhA_2 (DSM104299_01054); alcohol dehydrogenase, propanol-preferring: adhA_2 (DSM104299_02451).
(R)-S-Lactoylglutathione => (R)-Lactate. (R)-S-Lactoylglutathione + H2O <=> Glutathione + (R)-Lactate (R01736, EC 3.1.2.6). Catalysed by hydroxyacylglutathione hydrolase: gloB_1 (DSM104299_00647), gloC (DSM104299_03302).
(R)-S-Lactoylglutathione <=> Methylglyoxal. (R)-S-Lactoylglutathione <=> Glutathione + Methylglyoxal (R02530, EC 4.4.1.5). Catalysed by lactoylglutathione lyase: gloA_1 (DSM104299_00646), gloA_2 (DSM104299_02855).

Modules complete in this genome:
CAM (Crassulacean acid metabolism), dark (M00168)
Pyruvate oxidation, pyruvate => acetyl-CoA (M00307)
